L-methionine biosynthesis via de novo pathway in Micromonospora pallida

Class: Amino-acid biosynthesis. Proteins placed by automatic annotation (unreviewed entries).

Sub-pathway: L-homoserine from L-aspartate
Step 1 of 3: aspartate kinase (EC 2.7.2.4). Genes: GA0074692_5493 (A0A1C6TDA8), GA0074692_6525 (A0A1C6TJV8)
  L-aspartate + ATP = 4-phospho-L-aspartate + ADP [RHEA:23776]
Step 2 of 3: aspartate-semialdehyde dehydrogenase (EC 1.2.1.11). Genes: asd (GA0074692_5494, A0A1C6TE75), asd (GA0074692_6421, A0A1C6TIT0)
  L-aspartate 4-semialdehyde + phosphate + NADP(+) = 4-phospho-L-aspartate + NADPH + H(+) [RHEA:24284]
Step 3 of 3: homoserine dehydrogenase (EC 1.1.1.3). Genes: GA0074692_6308 (A0A1C6TI56)
  L-homoserine + NAD(+) = L-aspartate 4-semialdehyde + NADH + H(+) [RHEA:15757]
  L-homoserine + NADP(+) = L-aspartate 4-semialdehyde + NADPH + H(+) [RHEA:15761]

Sub-pathway: L-methionine from L-homocysteine (MetH route)
Step 1 of 1: methionine synthase (EC 2.1.1.13). Genes: GA0074692_1377 (A0A1C6RYP2)
  (6S)-5-methyl-5,6,7,8-tetrahydrofolate + L-homocysteine = (6S)-5,6,7,8-tetrahydrofolate + L-methionine [RHEA:11172]
